Corynebacterium-Pseudopelargi (paromita98/RECONSTRUCTION-OF-GENOME-SCALE-METABOLIC-MODEL): factor 430 biosynthesis
Organism: Corynebacterium pseudopelargi
3 reactions.

1. S-Adenosyl-L-methionine:uroporphyrin-III C-methyltransferase, EC 2.1.1.107
   2 S-Adenosyl-L-methionine + UroporphyrinogenIII <-> H+ + 2 S-Adenosyl-homocysteine + Precorrin 2  (cytosol)

2. S-adenosyl-L-methionine:uroporphyrinogen-III C-methyltransferase, EC 2.1.1.107
   S-Adenosyl-L-methionine + UroporphyrinogenIII <-> H+ + S-Adenosyl-homocysteine + Precorrin 1  (cytosol)

3. S-adenosyl-L-methionine:precorrin-1 C-methyltransferase, EC 2.1.1.107
   S-Adenosyl-L-methionine + Precorrin 1 <-> S-Adenosyl-homocysteine + Precorrin 2  (cytosol)